Organism: Candidatus Micropelagius thuwalensis. Proteins placed by automatic annotation (unreviewed entries).

Member: cytochrome-c oxidase (EC 7.1.1.9). Genes: atpH (RS24_01341, U2WS28)
  4 Fe(II)-[cytochrome c] + O2 + 8 H(+)(in) = 4 Fe(III)-[cytochrome c] + 2 H2O + 4 H(+)(out) [RHEA:11436]

Pathway: oxidative phosphorylation (energy metabolism) in Candidatus Micropelagius thuwalensis.
